One subsystem of EMBL GEMs Psychrobacter arcticus 273 4, a genome-scale metabolic model of Psychrobacter arcticus 273 4: 3 reactions and 1 gene.
The model file names no subsystems; reactions are grouped by the subsystem or pathway that their identifiers have in BiGG, VMH, KEGG or MetaCyc, so a group may be only a fragment of its pathway.

- Formaldehyde + H2O + Nicotinamide adenine dinucleotide -> Formate + 2 H+ + Nicotinamide adenine dinucleotide - reduced in the cytosol. Aldehyde dehydrogenase  formaldehyde  NAD (EC 1.2.1.46), encoded by WP_011280619.1.
- Nicotinamide adenine dinucleotide phosphate + 2 Mycothiol (reduced) <-> H+ + Nicotinamide adenine dinucleotide phosphate - reduced + Mycothiol (oxidized - dimer) in the cytosol. MYCTR, no gene assigned.
- Oxidized glutathione + 2 Mycothiol (reduced) <-> 2 Reduced glutathione + Mycothiol (oxidized - dimer) in the cytosol. MYCTR2, no gene assigned.

Subsystem: Redox Metabolism